Pathway: Lysine degradation - Nostocoides sp. HKS02
KEGG pathway teh00310
Organism: Nostocoides sp. HKS02 (Prokaryotes > Bacteria > Actinomycetota > Nostocoides)
Genes are placed on KEGG's reference pathway by orthology. The organism may not use every step.
Class: Metabolism > Amino acid metabolism

[Reactions]
  5-Aminopentanoate <=> 5-Oxopentanoate. 5-Aminopentanoate + 2-Oxoglutarate <=> 5-Oxopentanoate + L-Glutamate (R02274, EC 2.6.1.48). Catalysed by 4-aminobutyrate aminotransferase / (S)-3-amino-2-methylpropionate transaminase / 5-aminovalerate transaminase: gabT (GKE56_15025).
  5-Oxopentanoate <=> Glutarate. 5-Oxopentanoate + NAD+ + H2O <=> Glutarate + NADH + H+ (R02401, EC 1.2.1.20). Catalysed by succinate-semialdehyde dehydrogenase / glutarate-semialdehyde dehydrogenase: GKE56_07780, GKE56_10670.
  (S)-2-Hydroxyglutarate => 2-Oxoglutarate. (S)-2-Hydroxyglutarate + Quinone <=> 2-Oxoglutarate + Hydroquinone (R12217, EC 1.1.5.13). Catalysed by (S)-2-hydroxyglutarate dehydrogenase: lhgO (GKE56_10185).
  Glutaryl-CoA => Crotonoyl-CoA. Glutaryl-CoA + Electron-transferring flavoprotein <=> Crotonoyl-CoA + Reduced electron-transferring flavoprotein + CO2 (R02488, EC 1.3.8.6). Catalysed by glutaryl-CoA dehydrogenase: GKE56_05525.
  Crotonoyl-CoA => (S)-3-Hydroxybutanoyl-CoA. (S)-3-Hydroxybutanoyl-CoA <=> Crotonoyl-CoA + H2O (R03026, EC 4.2.1.17). Catalysed by enoyl-CoA hydratase: GKE56_01440.
  Acetoacetyl-CoA => Acetyl-CoA. 2 Acetyl-CoA <=> CoA + Acetoacetyl-CoA (R00238, EC 2.3.1.9). Catalysed by acetyl-CoA C-acetyltransferase: GKE56_16175, GKE56_01315, GKE56_05260.
  Enzyme N6-(dihydrolipoyl)lysine => Enzyme N6-(lipoyl)lysine. Enzyme N6-(dihydrolipoyl)lysine + NAD+ <=> Enzyme N6-(lipoyl)lysine + NADH + H+ (R07618, EC 1.8.1.4). Catalysed by dihydrolipoyl dehydrogenase: lpdA (GKE56_02290), lpdA (GKE56_06635).
  L-Lysine <=> (3S)-3,6-Diaminohexanoate (R00461, EC 5.4.3.2). Catalysed by lysine 2,3-aminomutase: GKE56_04770.
  (3S)-3,6-Diaminohexanoate <=> (3S,5S)-3,5-Diaminohexanoate (R03275, EC 5.4.3.3). Catalysed by beta-lysine 5,6-aminomutase alpha subunit: GKE56_04785; beta-lysine 5,6-aminomutase beta subunit: GKE56_04790.
  (3S,5S)-3,5-Diaminohexanoate <=> (S)-5-Amino-3-oxohexanoic acid. (3S,5S)-3,5-Diaminohexanoate + H2O + NAD+ <=> (S)-5-Amino-3-oxohexanoic acid + Ammonia + NADH + H+ (R03349, EC 1.4.1.11). Catalysed by L-erythro-3,5-diaminohexanoate dehydrogenase: GKE56_04775.
  (S)-5-Amino-3-oxohexanoic acid => Acetoacetate + L-3-Aminobutyryl-CoA. (S)-5-Amino-3-oxohexanoic acid + Acetyl-CoA <=> L-3-Aminobutyryl-CoA + Acetoacetate (R10564, EC 2.3.1.247). Catalysed by 3-keto-5-aminohexanoate cleavage enzyme: GKE56_14730.
  L-3-Aminobutyryl-CoA => Crotonoyl-CoA. L-3-Aminobutyryl-CoA <=> Crotonoyl-CoA + Ammonia (R03030, EC 4.3.1.14). Catalysed by 3-aminobutyryl-CoA ammonia-lyase: GKE56_04795.
  D-Lysine <=> (2R,5S)-2,5-Diaminohexanoate (R02852, EC 5.4.3.3). Catalysed by beta-lysine 5,6-aminomutase alpha subunit: GKE56_04785; beta-lysine 5,6-aminomutase beta subunit: GKE56_04790.
  4-Trimethylammoniobutanal => 4-Trimethylammoniobutanoate. 4-Trimethylammoniobutanal + NAD+ + H2O <=> 4-Trimethylammoniobutanoate + NADH + H+ (R03283, EC 1.2.1.3). Catalysed by aldehyde dehydrogenase (NAD+): GKE56_00430.
